A KEGG organism pathway
Organism: Shewanella eurypsychrophilus (Prokaryotes > Bacteria > other Gammaproteobacteria > Shewanella)
Genes are placed on KEGG's reference pathway by orthology. The organism may not use every step.

Interactions and regulation (reference wiring, genes placed by orthology):
- Orthophosphate is linked to the complex of pstB/FM038_021865 [pstB] + pstA/FM038_021870 [pstA] + pstC/FM038_007170 [pstC]/FM038_021875 [pstC] + FM038_018065 [pstS]/FM038_021880 [pstS]/FM038_025010 [pstS] (relation type not given).
- Tungstate is linked to the complex of FM038_000665 [tupC] + FM038_000670 [tupB] + FM038_000675 [tupA] (relation type not given).
- Orthophosphoric monoester is linked to the complex of FM038_25620 [phnC] + FM038_25615 [phnE] + FM038_008665 [phnD]/FM038_25625 [phnD] (relation type not given).
- Sodium cation is linked to the complex of FM038_024870 [natA] + FM038_024875 [natB] (relation type not given).
- Spermidine/Putrescine is linked to FM038_012160 [potD] (relation type not given).
- Fe3+ is linked to the complex of FM038_004760 [afuC] + FM038_004755 [afuB] + FM038_004750 [afuA] (relation type not given).
- Molybdate is linked to the complex of FM038_024490 [modC] + modB + modA/FM038_021700 [modA] (relation type not given).
- Lipoprotein is linked to the complex of lolD + lolE/FM038_009085 [lolC_E_F] (relation type not given).
- Putrescine is linked to the complex of FM038_005350 [potI] + potA + FM038_005330 [potF]/FM038_005335 [potF]/FM038_013080 [potF] + FM038_005345 [potH] (relation type not given).
- S-Methyl-L-cysteine is linked to FM038_005090 [yxeM] (relation type not given).
- Lipopolysaccharide is linked to the complex of lptB + lptG + lptF (relation type not given).
- Heme is linked to the complex of ccmA + ccmB + FM038_023865 [ccmC] (relation type not given).
- Betaine/Choline/L-Proline is linked to the complex of FM038_023215 [proV] + FM038_023210 [proW] + FM038_008575 [proX]/FM038_023205 [proX] (relation type not given).
- Melibiose/Raffinose/Isomaltotriose is linked to FM038_013150 [msmE] (relation type not given).
- Phospholipid is linked to the complex of FM038_25955 [mlaF] + mlaE + FM038_021615 [mlaC] + mlaD + FM038_021610 [mlaB] (relation type not given).
- Vitamin B12 is linked to FM038_020280 [btuF] (relation type not given).
- Fe(III)hydroxamate is linked to the complex of FM038_001195 [fhuD] + fhuB + FM038_001190 [fhuC] (relation type not given).
- Fe2+/Manganese is linked to the complex of FM038_007365 [sitB] + FM038_007360 [sitC] + FM038_007370 [sitA] (relation type not given).
- AI-2/D-Ribose/D-Xylose is linked to FM038_011910 [rbsB] (relation type not given).
- Biotin is linked to FM038_000710 [ecfT] (relation type not given).
- Glycerol is linked to FM038_010700 [glpV] (relation type not given).

Genes:
- FM038_000675: substrate-binding domain-containing protein [K05772]
- FM038_000670: ABC transporter permease [K05773]
- FM038_000665: energy-coupling factor ABC transporter ATP-binding protein [K06857; EC 7.3.2.6]
- FM038_021700: molybdate ABC transporter substrate-binding protein [K02020]
- modA (FM038_024500): molybdate ABC transporter substrate-binding protein [K02020]
- modB (FM038_024495): molybdate ABC transporter permease subunit [K02018]
- FM038_024490: ABC transporter ATP-binding protein [K02017; EC 7.3.2.5]
- FM038_004750: extracellular solute-binding protein [K02012]
- FM038_004755: iron ABC transporter permease [K02011]
- FM038_004760: ABC transporter ATP-binding protein [K02010; EC 7.2.2.7]
- FM038_012160: PotD/PotF family extracellular solute-binding protein [K11069]
- FM038_005330: polyamine ABC transporter substrate-binding protein [K11073]
- FM038_005335: polyamine ABC transporter substrate-binding protein [K11073]
- FM038_013080: polyamine ABC transporter substrate-binding protein [K11073]
- FM038_005350: ABC transporter permease subunit [K11074]
- FM038_005345: ABC transporter permease subunit [K11075]
- potA (FM038_005340): polyamine ABC transporter ATP-binding protein [K11076; EC 7.6.2.16]
- FM038_008575: glycine betaine ABC transporter substrate-binding protein [K02002]
- FM038_023205: ABC transporter substrate-binding protein [K02002]
- FM038_023210: proline/glycine betaine ABC transporter permease [K02001]
- FM038_023215: glycine betaine/L-proline ABC transporter ATP-binding protein [K02000; EC 7.6.2.9]
- FM038_013150: hypothetical protein [K10117]
- FM038_021615: ABC transporter substrate-binding protein [K07323]
- mlaD (FM038_021620): outer membrane lipid asymmetry maintenance protein MlaD [K02067]
- mlaE (FM038_021625): lipid asymmetry maintenance ABC transporter permease subunit MlaE [K02066]
- FM038_021610: STAS domain-containing protein [K07122]
- FM038_25955: ATP-binding cassette domain-containing protein [K02065]
- FM038_011910: substrate-binding domain-containing protein [K10439]
- FM038_010700: ABC transporter substrate-binding protein [K17321]
- FM038_018065: phosphate ABC transporter substrate-binding protein PstS family protein [K02040]
- FM038_021880: phosphate ABC transporter substrate-binding protein [K02040]
- FM038_025010: phosphate ABC transporter substrate-binding protein [K02040]
- FM038_007170: ABC transporter permease subunit [K02037]
- FM038_021875: ABC transporter permease subunit [K02037]
- pstC (FM038_025015): phosphate ABC transporter permease subunit PstC [K02037]
- pstA (FM038_007175): phosphate ABC transporter permease PstA [K02038]
- FM038_021870: ABC transporter permease subunit [K02038]
- pstA (FM038_025020): phosphate ABC transporter permease PstA [K02038]
- pstB (FM038_007180): phosphate ABC transporter ATP-binding protein PstB [K02036; EC 7.3.2.1]
- FM038_021865: phosphate ABC transporter ATP-binding protein [K02036; EC 7.3.2.1]
- pstB (FM038_025025): phosphate ABC transporter ATP-binding protein PstB [K02036; EC 7.3.2.1]
- FM038_008665: putative selenate ABC transporter substrate-binding protein [K02044]
- FM038_25625: putative selenate ABC transporter substrate-binding protein [K02044]
- FM038_25615: ABC transporter permease [K02042]
- FM038_25620: ATP-binding cassette domain-containing protein [K02041; EC 7.3.2.2]
- FM038_005090: transporter substrate-binding domain-containing protein [K16961]
- FM038_007685: ABC transporter substrate-binding protein [K19226]
- FM038_007680: ABC transporter permease subunit [K19227]
- FM038_007675: ABC transporter permease subunit [K19228]
- FM038_007670: ATP-binding cassette domain-containing protein [K19229]
- FM038_007665: ATP-binding cassette domain-containing protein [K19230]
- FM038_001195: iron-siderophore ABC transporter substrate-binding protein [K23227]
- fhuB (FM038_001200): Fe(3+)-hydroxamate ABC transporter permease FhuB [K23228]
- FM038_001190: ABC transporter ATP-binding protein [K10829; EC 7.2.2.16]
- FM038_020280: cobalamin-binding protein [K06858]
- FM038_007370: metal ABC transporter substrate-binding protein [K11604]
- FM038_007360: metal ABC transporter permease [K11605]
- FM038_007365: manganese/iron ABC transporter ATP-binding protein [K11607]
- FM038_000710: energy-coupling factor transporter transmembrane protein EcfT [K16785]
- FM038_024875: ABC transporter permease [K09696]
- FM038_024870: ATP-binding cassette domain-containing protein [K09697; EC 7.2.2.4]
- FM038_009085: lipoprotein-releasing ABC transporter permease subunit [K09808]
- lolE (FM038_009095): lipoprotein-releasing ABC transporter permease subunit LolE [K09808]
- lolD (FM038_009090): lipoprotein-releasing ABC transporter ATP-binding protein LolD [K09810; EC 7.6.2.-]
- ccmD (FM038_023870): heme exporter protein CcmD [K02196]
- FM038_023865: heme ABC transporter permease [K02195]
- ccmB (FM038_023860): heme exporter protein CcmB [K02194]
- ccmA (FM038_023855): cytochrome c biogenesis heme-transporting ATPase CcmA [K02193; EC 7.6.2.5]
- lptF (FM038_005135): LPS export ABC transporter permease LptF [K07091]
- lptG (FM038_005140): LPS export ABC transporter permease LptG [K11720]
- lptB (FM038_021665): LPS export ABC transporter ATP-binding protein [K06861; EC 7.5.2.5]
- FM038_022780: ABC transporter permease [K19341]
- FM038_022785: ABC transporter ATP-binding protein [K19340]
- ftsX (FM038_001225): permease-like cell division protein FtsX [K09811]
- ftsE (FM038_001220): cell division ATP-binding protein FtsE [K09812]
- msbA (FM038_009110): lipid A export permease/ATP-binding protein MsbA [K11085; EC 7.5.2.6]
- FM038_004710: ABC transporter ATP-binding protein/permease [K24821]
- FM038_015115: ABC transporter ATP-binding protein/permease [K18893]
- FM038_002455: type I secretion system permease/ATPase [K12541]
- cydC (FM038_021010): cysteine/glutathione ABC transporter ATP-binding protein/permease CydC [K16012]
- cydD (FM038_021015): cysteine/glutathione ABC transporter permease/ATP-binding protein CydD [K16013]

This pathway is ABC transporters - Shewanella eurypsychrophilus.
KEGG pathway seur02010
Class: Environmental Information Processing > Membrane transport
